# Protein biosynthesis > organelle machinery > plastidial ribosome > large ribosomal subunit proteome > component psRPL6

Organism: Helianthus annuus
Source: MapMan bin assignment (PLAZA 5.0)

Genes assigned to this bin (1):
- HanXRQChr10g0305801

Identifier: 17.7.2.1.6
Parent bin: Protein biosynthesis > organelle machinery > plastidial ribosome > large ribosomal subunit proteome
